Ubiquinone and other terpenoid-quinone biosynthesis in Staphylococcus pasteuri BAB3
Subsystem of AGORA2 Staphylococcus pasteuri BAB3, a genome-scale metabolic model of Staphylococcus pasteuri BAB3, version 2.01. It holds 19 reactions and 6 genes.

1. Chorismate pyruvate lyase (CHRPL), EC 4.1.3.40
   chorismate → 4-hydroxybenzoate + Pyruvate  (cytosol)

2. Hydroxybenzoate octaprenyltransferase (HBZOPT), EC 2.5.1.39
   4-hydroxybenzoate + all-trans-Octaprenyl diphosphate → 3-Octaprenyl-4-hydroxybenzoate + Diphosphate  (cytosol)

3. Octaprenyl-hydroxybenzoate decarboxylase (OPHBDC), EC 4.1.1.-
   3-Octaprenyl-4-hydroxybenzoate + proton → 2-Octaprenylphenol + Carbon dioxide  (cytosol)
   Genes: Staphylococcus_pasteuri_BAB3__.RAST.CDS.2283

4. 2-Octaprenylphenol hydroxylase (anaerobic) (OPHHX3)
   2-Octaprenylphenol + 2 ATP + 3 Water + Nicotinamide adenine dinucleotide → 2-Octaprenyl-6-hydroxyphenol + 2 ADP + 3 proton + Nicotinamide adenine dinucleotide - reduced + 2 hydrogenphosphate  (cytosol)

5. 2-octaprenyl-6-hydroxyphenol methylase (OHPHM), EC 2.1.1.222, 2.1.1.64
   2-Octaprenyl-6-hydroxyphenol + S-Adenosyl-L-methionine → 2-Octaprenyl-6-methoxyphenol + S-Adenosyl-L-homocysteine + proton  (cytosol)

6. 2-octaprenyl-6-methoxyphenol hydroxylase (anaerobic) (OMPHHX3), EC 1.14.13.-
   2-Octaprenyl-6-methoxyphenol + 2 ATP + 3 Water + Nicotinamide adenine dinucleotide → 2-Octaprenyl-6-methoxy-1,4-benzoquinol + 2 ADP + 3 proton + Nicotinamide adenine dinucleotide - reduced + 2 hydrogenphosphate  (cytosol)

7. 2-Octaprenyl-6-methoxy-benzoquinol methylase (OMBZLM), EC 2.1.1.201
   2-Octaprenyl-6-methoxy-1,4-benzoquinol + S-Adenosyl-L-methionine → 2-Octaprenyl-3-methyl-6-methoxy- 1,4-benzoquinol + S-Adenosyl-L-homocysteine + proton  (cytosol)

8. 2-Octaprenyl-3-methyl-6-methoxy-1,4-benzoquinol hydroxylase (anaerobic) (OMMBLHX3), EC 1.14.13.-
   2-Octaprenyl-3-methyl-6-methoxy- 1,4-benzoquinol + 2 ATP + 3 Water + Nicotinamide adenine dinucleotide → 2-Octaprenyl-3-methyl-5-hydroxy-6-methoxy-1,4-benzoquinol + 2 ADP + 3 proton + Nicotinamide adenine dinucleotide - reduced + 2 hydrogenphosphate  (cytosol)

9. 3-Dimethylubiquinonol 3-methyltransferase (DMQMT), EC 2.1.1.64
   2-Octaprenyl-3-methyl-5-hydroxy-6-methoxy-1,4-benzoquinol + S-Adenosyl-L-methionine → S-Adenosyl-L-homocysteine + proton + Ubiquinol-8  (cytosol)

10. S-adenosylmethione:2-demthylmenaquinone methyltransferase (menaquinone 7), reversed (AMMQT7rev), EC 2.1.1.163
   S-Adenosyl-L-homocysteine + proton + Menaquinone 7 → 2-Demethylmenaquinone 7 + S-Adenosyl-L-methionine  (cytosol)

11. 1,4-dihydroxy-2-naphthoate polyprenyltransferase (DHNAOT7), EC 2.5.1.74
   2-Demethylmenaquinone 7 + Carbon dioxide + Nicotinamide adenine dinucleotide - reduced + Diphosphate → 1,4-Dihydroxy-2-naphthoate + all-trans-Heptaprenyl diphosphate + Nicotinamide adenine dinucleotide  (cytosol)

12. 1,4-dihydroxy-2-naphthoate octaprenyltransferase (DHNAOT4), EC 2.5.1.74
   1,4-Dihydroxy-2-naphthoate + proton + all-trans-Octaprenyl diphosphate → 2-Demethylmenaquinol 8 + Carbon dioxide + Diphosphate  (cytosol)

13. S-adenosylmethione:2-demthylmenaquinole methyltransferase (menaquinone 8) (AMMQLT8), EC 2.1.1.163
   2-Demethylmenaquinol 8 + S-Adenosyl-L-methionine → S-Adenosyl-L-homocysteine + proton + Menaquinol 8  (cytosol)

14. isochorismate synthase (ICHORS), EC 5.4.99.6
   chorismate ⇌ Isochorismate  (cytosol)
   Genes: Staphylococcus_pasteuri_BAB3__.RAST.CDS.654 or Staphylococcus_pasteuri_BAB3__.RAST.CDS.654

15. 2-succinyl-5-enolpyruvyl-6-hydroxy-3-cyclohexene-1-carboxylic-acid synthase (SEPHCHS), EC 2.2.1.9
   2-Oxoglutarate + proton + Isochorismate → 2-Succinyl-5-enolpyruvyl-6-hydroxy-3-cyclohexene-1-carboxylate + Carbon dioxide  (cytosol)
   Genes: Staphylococcus_pasteuri_BAB3__.RAST.CDS.655

16. 2-succinyl-6-hydroxy-2,4-cyclohexadiene-1-carboxylate synthase (SHCHCS3), EC 4.2.99.20
   2-Succinyl-5-enolpyruvyl-6-hydroxy-3-cyclohexene-1-carboxylate → 2-Succinyl-6-hydroxy-2,4-cyclohexadiene-1-carboxylate + Pyruvate  (cytosol)
   Genes: Staphylococcus_pasteuri_BAB3__.RAST.CDS.656

17. o-succinylbenzoate-CoA ligase (SUCBZL), EC 6.2.1.26
   ATP + Coenzyme A + o-Succinylbenzoate → AMP + Diphosphate + O-Succinylbenzoyl-CoA  (cytosol)
   Genes: Staphylococcus_pasteuri_BAB3__.RAST.CDS.1368

18. 1,4-dihydroxy-2-naphthoyl-CoA synthase (DHNAS)
   proton + O-Succinylbenzoyl-CoA → 1,4-Dihydroxy-2-naphthoyl-CoA + Water  (cytosol)
   Genes: Staphylococcus_pasteuri_BAB3__.RAST.CDS.657

19. naphthoate synthase (NPHS), EC 4.1.3.36
   O-Succinylbenzoyl-CoA → Coenzyme A + 1,4-Dihydroxy-2-naphthoate  (cytosol)
   Genes: Staphylococcus_pasteuri_BAB3__.RAST.CDS.657